O-Antigen repeat unit biosynthesis - Paenibacillus lentus
KEGG pathway plen00542
Organism: Paenibacillus lentus (Prokaryotes > Bacteria > Bacilli > Paenibacillus)
Projected from a reference pathway through KEGG orthologs, so not all of it need apply to this organism.
Class: Metabolism > Glycan biosynthesis and metabolism

[Genes]
- EIM92_06465: undecaprenyl/decaprenyl-phosphate alpha-N-acetylglucosaminyl 1-phosphate transferase [K02851; EC 2.7.8.33, 2.7.8.35]
